Organism: Pygocentrus nattereri. Proteins placed by automatic annotation (unreviewed entries).

Sub-pathway: N-acetyl-alpha-D-glucosamine 1-phosphate from alpha-D-glucosamine 6-phosphate (route I)
Step 1 of 2: glucosamine-phosphate N-acetyltransferase (EC 2.3.1.4). Genes: GNPNAT1 (A0A3B4D1D0)
  D-glucosamine 6-phosphate + acetyl-CoA = N-acetyl-D-glucosamine 6-phosphate + CoA + H(+) [RHEA:10292]
Step 2 of 2: phosphoacetylglucosamine mutase (EC 5.4.2.3). Genes: PGM3 (A0A3B4D1X9)
  N-acetyl-alpha-D-glucosamine 1-phosphate = N-acetyl-D-glucosamine 6-phosphate [RHEA:23804]

Sub-pathway: alpha-D-glucosamine 6-phosphate from D-fructose 6-phosphate
Step 1 of 1: glutamine--fructose-6-phosphate transaminase (isomerizing) (EC 2.6.1.16). Genes: GFPT2 (A0A3B4DFY9), GFPT1 (A0A3B4E822)
  D-fructose 6-phosphate + L-glutamine = D-glucosamine 6-phosphate + L-glutamate [RHEA:13237]

Pathway: UDP-N-acetyl-alpha-D-glucosamine biosynthesis (nucleotide-sugar biosynthesis) in Pygocentrus nattereri.
